A KEGG organism pathway
Organism: Peterkaempfera podocarpi (Prokaryotes > Bacteria > Actinomycetota > Peterkaempfera)
Projected from a reference pathway through KEGG orthologs, so not all of it need apply to this organism.
Only part of this genome's gene assignments is listed here.

[Reaction sequence 1 (genes listed for only part of it)]
(1) D-Glucose 1-phosphate => ADP-glucose. ATP + D-Glucose 1-phosphate <=> Diphosphate + ADP-glucose (R00948, EC 2.7.7.27). Catalysed by glucose-1-phosphate adenylyltransferase: glgC (AB0761_08900).
(2) ADP-glucose => Amylose. Reaction R02421.
(3) Amylose <=> Starch (R02110, EC 2.4.1.18). Catalysed by 1,4-alpha-glucan branching enzyme: glgB (AB0761_14055).
(4) Starch => Maltodextrin. Starch + n H2O <=> (n+1) Maltodextrin (R11261, EC 3.2.1.68). Catalysed by isoamylase: glgX (AB0761_14010), glgX (AB0761_29445).
(5) Maltodextrin <=> 1-alpha-D-[(1->4)-alpha-D-Glucosyl](n-1)-alpha-D-glucopyranoside (R01824, EC 5.4.99.15). Catalysed by (1->4)-alpha-D-glucan 1-alpha-D-glucosylmutase: treY (AB0761_29440).
(6) 1-alpha-D-[(1->4)-alpha-D-Glucosyl](n-1)-alpha-D-glucopyranoside => alpha,alpha-Trehalose. Reaction R11256.

[Reaction sequence 2]
(1) Starch => D-Glucose 1-phosphate. Starch + Orthophosphate <=> Amylose + D-Glucose 1-phosphate (R02111, EC 2.4.1.1). Catalysed by glycogen phosphorylase: glgP (AB0761_14035); 4-alpha-glucanotransferase: malQ (AB0761_25175).
(2) D-Glucose 1-phosphate <=> D-Glucose 6-phosphate (R08639, EC 5.4.2.2). Catalysed by phosphoglucomutase: pgm (AB0761_08910).

[Further reactions]
D-Glucose 1-phosphate => UDP-glucose. UTP + D-Glucose 1-phosphate <=> Diphosphate + UDP-glucose (R00289, EC 2.7.7.9). Catalysed by UTP--glucose-1-phosphate uridylyltransferase: AB0761_16405.
D-Glucose + ADP-glucose => alpha,alpha-Trehalose. ADP-glucose + D-Glucose <=> alpha,alpha-Trehalose + ADP (R08946, EC 2.4.1.245). Catalysed by trehalose synthase: AB0761_29585.
D-Glucose + UDP-glucose => alpha,alpha-Trehalose. UDP-glucose + D-Glucose <=> alpha,alpha-Trehalose + UDP (R11306, EC 2.4.1.245). Catalysed by trehalose synthase: AB0761_29585.
D-Glucose 6-phosphate <=> D-Fructose 6-phosphate (R00771, EC 5.3.1.9). Catalysed by glucose-6-phosphate isomerase: pgi (AB0761_11720).
alpha,alpha'-Trehalose 6-phosphate => alpha,alpha-Trehalose. alpha,alpha'-Trehalose 6-phosphate + H2O <=> alpha,alpha-Trehalose + Orthophosphate (R02778, EC 3.1.3.12). Catalysed by trehalose 6-phosphate phosphatase: otsB (AB0761_21205).
D-Glucose 1-phosphate + ADP-glucose => alpha-Maltose 1-phosphate. ADP-glucose + D-Glucose 1-phosphate <=> ADP + alpha-Maltose 1-phosphate (R11530, EC 2.4.1.342). Catalysed by alpha-maltose-1-phosphate synthase: glgA (AB0761_08905).
6-Phospho-beta-D-glucosyl-(1,4)-D-glucose => D-Glucose 6-phosphate + D-Glucose. 6-Phospho-beta-D-glucosyl-(1,4)-D-glucose + H2O <=> D-Glucose + D-Glucose 6-phosphate (R00839, EC 3.2.1.86). Catalysed by 6-phospho-beta-glucosidase: AB0761_25135.
Cellulose => Cellodextrin. Cellulose + H2O <=> Cellulose + Cellodextrin (R11307, EC 3.2.1.4). Catalysed by endoglucanase: AB0761_04415, AB0761_07025, AB0761_15545.
Cellodextrin <=> Cellobiose (R11308, EC 3.2.1.4). Catalysed by endoglucanase: AB0761_04415, AB0761_07025, AB0761_15545.
Starch <=> Dextrin + Maltose (R02112, EC 3.2.1.1). Catalysed by maltose alpha-D-glucosyltransferase / alpha-amylase: treS (AB0761_14045).
Maltose => D-Glucose. Maltose + H2O <=> 2 D-Glucose (R00028, EC 3.2.1.20). Catalysed by alpha-glucosidase: AB0761_31005.
Maltose <=> alpha,alpha-Trehalose (R01557, EC 5.4.99.16). Catalysed by maltose alpha-D-glucosyltransferase / alpha-amylase: treS.
Maltose => D-Glucose + Amylose. Amylose + n D-Glucose <=> n Maltose (R05196, EC 2.4.1.25). Catalysed by 4-alpha-glucanotransferase: malQ.
Dextrin => D-Glucose. Dextrin + H2O <=> D-Glucose + Dextrin (R01791, EC 3.2.1.10). Catalysed by oligo-1,6-glucosidase: AB0761_33040.
Maltodextrin => Maltose. Maltodextrin + H2O <=> Maltose (R11262, EC 3.2.1.1). Catalysed by maltose alpha-D-glucosyltransferase / alpha-amylase: treS.
Sucrose => D-Glucose + D-Fructose. Sucrose + H2O <=> D-Fructose + D-Glucose (R00801, EC 3.2.1.10, 3.2.1.20). Catalysed by oligo-1,6-glucosidase: AB0761_33040; alpha-glucosidase: AB0761_31005.
Isomaltose => D-Glucose. Isomaltose + H2O <=> alpha-D-Glucose + D-Glucose (R01718, EC 3.2.1.10). Catalysed by oligo-1,6-glucosidase: AB0761_33040.

The pathway described above: Starch and sucrose metabolism - Peterkaempfera podocarpi
KEGG pathway ppod00500
Class: Metabolism > Carbohydrate metabolism
